Gut microbiome atlas model msp_0441: Amino sugar and nucleotide sugar metabolism
Organism: unclassified Roseburia (metagenomic species pangenome msp_0441)
18 reactions.
The model file names no subsystems; reactions are grouped by the subsystem or pathway that their identifiers have in BiGG, VMH, KEGG or MetaCyc, so a group may be only a fragment of its pathway.

- H2O + Chitobiose => 2 N-Acetyl-D-glucosamine in the cytosol. Hexosaminidase (EC 3.2.1.52), no gene assigned.
- H+ + N-Acetyl-D-glucosamine + Protein N-pros-phosphohistidine => N-Acetyl-D-glucosamine 6-phosphate + Protein histidine in the cytosol. Protein-N(pai)-phosphohistidine:sugar N(pai)-phosphotransferase (EC 2.7.1.69), no gene assigned.
- H2O + N-Acetyl-D-glucosamine 6-phosphate => Acetate + D-Glucosamine phosphate in the cytosol. N-Acetyl-D-glucosamine-6-phosphate amidohydrolase (EC 3.5.1.25), no gene assigned.
- H2O + D-Glucosamine phosphate <=> NH3 + D-fructose-6-phosphate in the cytosol. D-Glucosamine-6-phosphate ketol-isomerase(deaminating) (EC 3.5.99.6), no gene assigned.
- D-Glucosamine1-phosphate <=> D-Glucosamine phosphate in the cytosol. D-Glucosamine 1-phosphate 1,6-phosphomutase (EC 5.4.2.10, 5.4.2.2), no gene assigned.
- N-Acetylmuramate + Protein N-pros-phosphohistidine <=> Protein histidine + MurNAc 6-phosphate in the cytosol. Protein-N(pai)-phosphohistidine:sugar N(pai)-phosphotransferase (EC 2.7.1.69), no gene assigned.
- UDP-glucose => H2O + UDP-4-oxo-6-deoxy-D-glucose in the cytosol. UDPglucose 4,6-hydro-lyase (EC 4.2.1.76), no gene assigned.
- CTP + Neu5Ac => PPi + CMP-N-acetylneuraminate in the cytosol. CTP:N-acylneuraminate cytidylyltransferase (EC 2.7.7.43), no gene assigned.
- CTP + NeuNGc => PPi + CMP-NeuNGc in the cytosol. CTP:N-acylneuraminate cytidylyltransferase (EC 2.7.7.43), no gene assigned.
- Acetyl-CoA + D-Glucosamine1-phosphate => CoA + H+ + N-Acetyl-D-glucosamine1-phosphate in the cytosol. Acetyl-CoA:D-glucosamine-1-phosphate N-acetyltransferase (EC 2.3.1.157, 2.3.1.4), no gene assigned.
- UTP + N-Acetyl-D-glucosamine1-phosphate <=> PPi + UDP-N-acetylglucosamine in the cytosol. UTP:N-acetyl-alpha-D-glucosamine-1-phosphate uridylyltransferase (EC 2.7.7.23), no gene assigned.
- UDP-N-acetylglucosamine <=> UDP-N-acetyl-D-galactosamine in the cytosol. UDP-N-acetyl-D-glucosamine 4-epimerase (EC 5.1.3.7), no gene assigned.
- UDP-N-acetylglucosamine <=> UDP-N-acetyl-D-mannosamine in the cytosol. UDP-N-acetyl-D-glucosamine 2-epimerase (EC 5.1.3.14), no gene assigned.
- H2O + UDP-N-acetyl-D-mannosamine => UDP + N-Acetyl-D-mannosamine in the cytosol. rxn01953 (EC 3.1.4.-, 5.1.3.14), no gene assigned.
- UDP-N-acetylglucosamine + Phosphoenolpyruvate <=> Phosphate + H+ + UDP-N-acetylglucosamine enolpyruvate in the cytosol. Phosphoenolpyruvate:UDP-N-acetyl-D-glucosamine (EC 2.5.1.7), no gene assigned.
- NADH + H+ + UDP-N-acetylglucosamine enolpyruvate => NAD + UDP-MurNAc in the cytosol. UDP-N-acetylmuramate:NADP+ oxidoreductase (EC 1.1.1.158), no gene assigned.
- NADPH + H+ + UDP-N-acetylglucosamine enolpyruvate => NADP + UDP-MurNAc in the cytosol. UDP-N-acetylmuramate:NADP+ oxidoreductase (EC 1.1.1.158), no gene assigned.
- Undecaprenylphosphate + UDP-L-Ara4FN <=> UDP + Undecaprenyl phosphate alpha-L-Ara4FN in the cytosol. rxn07476 (EC 2.7.8.-), no gene assigned.